MapMan bin: Phytohormone action > brassinosteroid > perception and signal transduction
Species: Oropetium thomaeum
Database: MapMan bin assignment (PLAZA 5.0)
Identifier: 11.3.2
Parent bin: Phytohormone action > brassinosteroid
Child terms with annotated genes: Phytohormone action > brassinosteroid > perception and signal transduction > receptor complex (13); Phytohormone action > brassinosteroid > perception and signal transduction > protein phosphatase (BSU/BSL) (3); Phytohormone action > brassinosteroid > perception and signal transduction > protein kinase (BIN2) (3); Phytohormone action > brassinosteroid > perception and signal transduction > transcription factor (BES/BZR) (5); Phytohormone action > brassinosteroid > perception and signal transduction > scaffold protein (TTL) (2)

Phytohormone action > brassinosteroid > perception and signal transduction > receptor complex (13):
Ot_Chr1_g02544 Ot_Chr1_g20108 Ot_Chr1_gn30935 Ot_Chr1_gn31034 Ot_Chr2_g05673 Ot_Chr2_g25302 Ot_Chr3_g26323 Ot_Chr4_g23675 Ot_Chr4_gn35312 Ot_Chr6_g27418 Ot_Chr9_g23236 Ot_Chr9_gn39698 Ot_Un91_g02135

Phytohormone action > brassinosteroid > perception and signal transduction > protein phosphatase (BSU/BSL) (3):
Ot_Chr10_gn30031, Ot_Chr4_gn35531, Ot_Chr5_g15510

Phytohormone action > brassinosteroid > perception and signal transduction > protein kinase (BIN2) (3):
Ot_Chr1_gn31244, Ot_Chr2_g17679, Ot_Chr3_g17937

Phytohormone action > brassinosteroid > perception and signal transduction > transcription factor (BES/BZR) (5):
Ot_Chr7_g16646, Ot_Chr3_g17951, Ot_Chr2_gn32908, Ot_Chr1_g18991, Ot_Chr3_g07280

Phytohormone action > brassinosteroid > perception and signal transduction > scaffold protein (TTL) (2):
Ot_Chr3_g17889, Ot_Chr3_g19478
